Regulon: PK26523.1 targets
Species: Cannabis sativa
Database: PlantRegMap
Method: promoter scan with the factor's binding motif, no further support

Genes with the motif in their promoter (991):
PK17134.1_2, PK07153.1_3, PK02276.2, PK09287.1, PK21672.1, PK06086.3, PK18195.1_2, PK04184.1_3, PK01898.3, PK13914.3, PK22650.1, PK17707.2_23, PK04184.1, PK16700.1, PK23279.1, PK22552.1, PK05344.4_3, PK12255.4, PK08373.1, PK09536.1, PK04594.2, PK07945.1_5, PK22266.1_2, PK04175.4, PK16772.4,
PK28464.2, PK01399.1_2, PK10024.1_2, PK17623.1_2, PK11103.1, PK16787.1, PK07728.2_2, PK27070.1_507, PK25266.1, PK28117.1_3, PK02987.2_63, PK08153.3, PK22728.1, PK01954.1_3, PK15513.1_2, PK27554.1, PK21892.1_3, PK16772.7, PK23116.1, PK05371.1_4, PK28083.1, PK20342.2_2, PK15546.1, PK09780.1, PK19022.1_2,
PK08200.1, PK12818.16_2, PK15123.1, PK10743.1, PK24152.1, PK04259.1, PK26397.1, PK24766.1_2, PK07223.1_2, PK23305.1, PK05344.3, PK24735.1_3, PK28827.1, PK25148.1, PK27680.1, PK00600.2, PK15783.1, PK21798.1_3, PK00326.1, PK28117.1_5, PK16904.1_3, PK04508.1, PK11281.1_2, PK08605.1_3, PK22681.1_3,
PK03672.1_3, PK03374.5, PK03606.1, PK05434.1_2, PK23356.1, PK15114.2_2, PK10999.1, PK00163.1, PK13603.1_4, PK09825.1, PK05222.1, PK11016.1, PK08029.1, PK21779.1_2, PK20613.1_2, PK23086.1_2, PK16126.1_2, PK13043.1, PK29841.1, PK25293.1_67, PK17231.1, PK03847.1, PK02473.4, PK17134.1_3, PK25796.1,
PK06915.3_2, PK00043.1_5, PK13030.2, PK25842.1, PK24861.2, PK27606.1_3, PK26416.1, PK18634.1, PK08420.1, PK00911.3_2, PK08931.2, PK07826.1, PK07945.1_6, PK28827.1_2, PK07988.1_5, PK01437.1, PK11513.1_2, PK21677.1_2, PK10712.25, PK07699.1_2, PK14582.1_2, PK24776.1_5, PK01719.3_2, PK01542.2_4, PK03614.1_4,
PK06565.1_2, PK13517.1_4, PK15404.1_3, PK13663.1_2, PK20152.2, PK19001.1_2, PK12572.1_4, PK03767.1, PK02227.1, PK27874.1, PK18121.1, PK03891.1_2, PK04107.1, PK16772.3, PK05158.1_4, PK07031.1, PK10884.1_2, PK00134.1_3, PK01381.11, PK02297.1, PK17344.1, PK03456.3_2, PK23122.1, PK15083.1, PK08269.1_3,
PK17066.1_2, PK16421.5_7, PK25293.1_62, PK12530.1_3, PK19902.1, PK11512.1, PK21138.1_2, PK26201.1_2, PK10073.10, PK21415.2, PK10075.1_2, PK04533.1_4, PK07986.1, PK11102.1_2, PK05283.1, PK15724.1_2, PK27261.1, PK17624.1_2, PK17692.1_2, PK14297.3_3, PK07301.3, PK10426.3, PK11690.1_8, PK28067.1, PK18825.1_4,
PK03872.2_2, PK06536.2, PK28585.1_3, PK07826.1_2, PK02638.2, PK23526.1, PK13914.2, PK15682.3, PK08373.2, PK13730.1_2, PK11243.2, PK00163.1_2, PK12530.1_4, PK11070.2_2, PK05222.1_3, PK02291.1_4, PK29245.1, PK05094.4_3, PK12264.1_2, PK19849.3_2, PK04362.1, PK01850.1_4, PK12530.1_2, PK15593.3, PK07153.1_2,
PK02201.1, PK02052.3_4, PK27885.1, PK12263.1_2, PK20613.1, PK00244.2, PK10280.1, PK04446.1, PK20927.1, PK28896.1, PK05344.4, PK17298.1, PK02076.1, PK06922.1_3, PK14591.1, PK01556.2_4, PK19754.1_2, PK01603.1, PK05652.3, PK28005.1, PK12482.1, PK15404.1_4, PK17305.1, PK22369.1, PK19773.1,
PK17707.1_26, PK15682.1, PK22296.1_2, PK18301.1_2, PK16646.1_2, PK03846.1_2, PK26015.1_2, PK19484.1_2, PK08282.1, PK15450.1, PK17861.2, PK14473.1_4, PK19508.1_2, PK10171.6, PK27410.1_4, PK12820.1_3, PK25708.2, PK21005.1_3, PK25034.1_3, PK06018.1, PK01202.1_2, PK09620.1_2, PK23429.1, PK21865.1, PK09002.2,
PK20798.1_2, PK24861.2_2, PK12066.1_2, PK02611.1_5, PK10620.21, PK02928.1_3, PK02134.1, PK06754.2, PK23987.1_3, PK26067.1_2, PK03649.1_4, PK21005.1_2, PK14583.2, PK01396.1_3, PK01577.1, PK13109.1, PK18059.1_2, PK02804.1_2, PK13271.1_3, PK24773.1, PK24703.1_2, PK25860.1, PK24940.1, PK14918.1_2, PK19297.1,
PK21118.3, PK12263.2_2, PK09210.1_3, PK17369.1_12, PK13268.1_7, PK00260.1_11, PK25667.1, PK24735.1_4, PK03687.1_2, PK07360.2, PK10024.1_4, PK03687.3, PK22369.1_2, PK28457.1_2, PK02941.1, PK01909.3, PK12996.1_2, PK13193.1, PK23122.1_2, PK19917.1, PK08466.1_4, PK07945.1_4, PK13279.2, PK05158.2, PK03800.3,
PK00399.1, PK10608.1_3, PK16296.3_2, PK19849.1_2, PK24750.1, PK09620.1, PK11645.1, PK00601.1, PK17575.1_3, PK28549.1, PK18566.1, PK25188.1, PK10459.1_4, PK15341.3, PK14981.1_3, PK02629.1_3, PK02677.2_217, PK07153.2, PK23299.1_12, PK08153.2, PK01419.1, PK14018.1, PK16860.1_2, PK05094.3_4, PK06970.1_4,
PK21259.3, PK12996.2_2, PK17861.1, PK14863.1, PK24278.1, PK06780.1, PK08085.1_3, PK15804.1_4, PK15165.1_2, PK23589.1, PK10620.4, PK12225.1_3, PK18092.1, PK21239.2, PK01958.1_3, PK10459.1_5, PK18612.1_3, PK01864.1, PK06801.1, PK00011.2_4, PK08534.1, PK20995.1, PK02932.1_34, PK22579.1, PK04480.1,
PK02374.2, PK22945.1, PK22333.1, PK06614.4_122, PK06703.2, PK09938.1, PK05222.1_2, PK06612.3_3, PK08267.1, PK09797.1, PK25595.1_3, PK15245.1, PK00838.5, PK28777.1_2, PK27593.1, PK04175.1, PK22313.1_3, PK22579.1_2, PK13605.1, PK11066.3_2, PK06959.1, PK12088.1_3, PK11690.1_7, PK09005.1, PK00523.1_2,
PK15525.2_2, PK19738.1, PK07751.2, PK08282.2, PK04900.1, PK17546.1, PK12121.1, PK03617.2_3, PK03985.1, PK08781.1_2, PK22430.1_3, PK15083.2, PK09210.2, PK19001.1, PK11655.1_2, PK12818.2, PK07819.1, PK29168.1_4, PK21490.1, PK11480.3, PK12850.1_2, PK12359.1_2, PK04057.3, PK00260.1_103, PK18708.1_2,
PK14447.1_2, PK18278.1, PK01419.1_2, PK05383.1_2, PK02052.2_5, PK22761.1_4, PK21949.1_2, PK23875.1_2, PK01603.1_2, PK12177.1_2, PK10043.3, PK25401.1, PK08282.1_2, PK08133.1_3, PK19754.1_3, PK06915.3, PK14176.1, PK16939.1, PK08005.1_5, PK10697.1_2, PK08197.1_2, PK12818.39, PK06907.1, PK08034.1_2, PK08885.2_2,
PK14473.1_3, PK00911.3, PK06307.2_2, PK19503.1_2, PK01908.1_2, PK13677.1_2, PK02414.1, PK25576.1, PK07497.1_3, PK22266.1_3, PK18915.1_16, PK08144.3_3, PK07879.2, PK13094.1_5, PK06209.2_2, PK27701.1, PK01556.1_6, PK00244.1_2, PK02473.3, PK11383.2, PK27131.1, PK27606.1, PK14514.1, PK00066.1, PK14059.1,
PK04184.1_2, PK19312.1_3, PK26996.1_2, PK25437.1, PK11018.1_18, PK03476.1_3, PK04986.1, PK01633.1_2, PK16897.6, PK25994.1, PK06953.1, PK11690.1_11, PK28508.1_7, PK06612.2_3, PK26429.1, PK28917.1, PK17014.1_2, PK17069.1_4, PK08502.1, PK07469.1, PK04749.2_3, PK19387.1, PK21013.1_4, PK07367.1_2, PK02677.1_182,
PK03536.1, PK21594.1_2, PK25098.1, PK07832.3_3, PK19583.1_2, PK16506.1_20, PK25449.1_4, PK12335.1, PK25003.1, PK13280.12, PK15593.2_2, PK10043.2, PK06922.1_2, PK03604.1, PK28308.1, PK25356.1_2, PK17365.1, PK26734.1_2, PK00173.19, PK23120.1, PK27752.2, PK00260.1_179, PK26591.1, PK11308.1, PK20994.1_2,
PK25817.1_2, PK05843.5, PK02527.1, PK25354.1, PK18138.1_3, PK21796.1_3, PK06754.1, PK02611.1_4, PK27701.1_3, PK22720.1_2, PK12942.1_2, PK22018.1, PK20581.1, PK00190.3_2, PK04195.1, PK02677.10_2, PK09434.1_4, PK19387.1_2, PK23066.1_2, PK22170.1, PK06536.2_3, PK28242.1_2, PK13477.3, PK29716.1, PK04144.1,
PK04594.1, PK20469.1, PK01321.1, PK17936.1_2, PK25200.1_4, PK21129.1_4, PK12116.1, PK13117.1, PK18455.2, PK18195.1, PK11502.3_2, PK29506.1, PK21757.1, PK03229.2, PK06801.2, PK26702.1_2, PK22684.1, PK12264.4_2, PK13279.1_2, PK24667.1_2, PK11829.1_11, PK00720.3_2, PK04838.2, PK01719.2_2, PK00202.7_3,
PK06721.2, PK14502.1_2, PK19839.1, PK02682.1_3, PK15737.1, PK05094.2_4, PK19858.1, PK00963.1_3, PK28789.1_2, PK17707.2_29, PK05283.1_3, PK18846.1, PK04259.2, PK23352.1_3, PK01954.1_4, PK13603.1_3, PK06782.1_4, PK14933.1_2, PK10539.1_3, PK24002.1_2, PK26067.1, PK06846.1, PK26510.1, PK16690.1_2, PK10743.2,
PK03300.2_3, PK05752.1_3, PK21370.1, PK13730.1, PK02924.1, PK24375.1_3, PK11314.1_2, PK18336.2_2, PK02985.1_9, PK11016.1_2, PK07832.3_2, PK12818.2_2, PK28883.1, PK07603.1, PK10772.1, PK04195.1_2, PK13865.1, PK18492.1_2, PK06307.1_2, PK06536.2_4, PK27038.1, PK02611.1_12, PK02194.2_2, PK14577.2, PK09935.1_4,
PK07223.1_3, PK16299.1_362, PK01104.2, PK01081.4_3, PK17831.1, PK26588.1, PK20555.1_4, PK03112.2_3, PK11314.1, PK08466.1_3, PK02291.1_2, PK06614.4_8, PK01069.1, PK22684.1_3, PK17623.1, PK18455.1_2, PK06264.1_2, PK12225.1_4, PK05572.5, PK25288.1, PK05401.2, PK06086.1_2, PK02677.2_146, PK14976.1, PK15750.1,
PK18336.1_2, PK09335.1_2, PK02156.1, PK01549.1_2, PK11690.1_9, PK09458.2, PK10712.12, PK14297.3_2, PK19160.1, PK22018.1_2, PK22897.2, PK04646.1_2, PK17435.1, PK05013.2, PK02611.1_8, PK17428.1_11, PK14045.1_2, PK04866.1_4, PK17016.1_3, PK26093.1_3, PK16257.1_2, PK03053.2, PK19297.1_2, PK00326.1_2, PK20102.2,
PK09075.2_2, PK21438.1, PK27259.1, PK27680.1_2, PK04326.1, PK16948.1_2, PK00983.1_4, PK15629.2_2, PK11800.1, PK09620.1_3, PK04162.1_2, PK25488.1, PK16772.3_2, PK04639.2_3, PK12875.1_3, PK21674.1_3, PK11994.1, PK24794.1_3, PK21779.1, PK04184.1_5, PK13170.1, PK13509.1_2, PK26015.1, PK07897.1, PK20174.1_2,
PK05383.1, PK29442.1_5, PK01695.2, PK02542.1_12, PK20261.1_2, PK10073.39, PK06225.1_2, PK13884.1, PK10073.51, PK04838.1_4, PK02338.4, PK11253.3, PK01381.8_3, PK14922.1, PK15804.2_3, PK06568.2_3, PK25527.1_2, PK02194.3, PK05852.1, PK19460.1, PK18067.1_2, PK06307.1, PK15513.1_3, PK02473.1, PK01066.1,
PK28553.1_3, PK19284.1_2, PK02986.1_4, PK10083.1_3, PK12956.1, PK00419.1_2, PK12255.5, PK09474.1, PK01603.1_3, PK21892.2_2, PK21249.1, PK16130.1_2, PK20910.1, PK20798.1, PK08144.2_2, PK15397.1, PK25527.1, PK10370.2, PK17941.1, PK20807.1_3, PK03398.1_2, PK27449.1, PK03221.1_5, PK05125.1, PK03861.4,
PK19192.1_3, PK18956.1_3, PK25354.1_2, PK10552.3, PK28418.1_4, PK12116.1_2, PK14841.1, PK02001.1, PK14058.2, PK16772.4_2, PK09196.1, PK09303.1_3, PK03112.3, PK27930.1_2, PK02338.1_2, PK05344.2, PK04866.2_4, PK21189.1_3, PK03654.1_2, PK02611.7, PK01104.2_2, PK22064.1, PK10239.1_2, PK06496.1, PK16466.1,
PK03614.1_2, PK16505.1, PK23120.1_2, PK08497.1_2, PK11753.1, PK17270.1, PK19754.1_5, PK22016.1_2, PK05572.4, PK20798.1_3, PK15374.1, PK02293.1_4, PK29490.1, PK08144.3_2, PK02629.2, PK00370.1, PK25454.1, PK16911.1, PK28787.1, PK21533.1, PK21077.1, PK04023.1_2, PK03695.1, PK19849.2_2, PK00489.1_2,
PK21673.1_3, PK00548.1_3, PK03846.1_5, PK05963.1_3, PK17380.1, PK10300.3, PK18478.1, PK29835.1, PK05159.2, PK20072.1, PK04646.1, PK27853.1, PK28009.1, PK15525.1_2, PK15376.1, PK22313.1_4, PK14397.1_2, PK03876.1, PK07557.2, PK04480.2, PK28574.1, PK06333.1, PK06332.1, PK09005.1_2, PK18814.2,
PK15017.2_2, PK07682.1_2, PK03456.3, PK25479.1, PK02173.1, PK08020.1, PK08526.1, PK01264.1_2, PK08791.1_2, PK01958.2_2, PK16286.1_2, PK10806.1, PK07367.1, PK11102.1_3, PK26309.1, PK06209.3_2, PK08835.1, PK02348.1, PK04749.1_4, PK04838.2_2, PK04954.1, PK02048.1_6, PK17936.1, PK06977.1, PK19160.1_2,
PK05080.1_3, PK15689.1_2, PK23451.1, PK01850.2, PK21791.2_2, PK17707.2_35, PK19145.1_2, PK19001.1_4, PK06970.1_3, PK00190.1, PK02902.2, PK03112.2, PK03643.3, PK26734.1, PK06703.1_2, PK02514.1_3, PK21129.1_2, PK28405.1, PK18943.1_4, PK09938.2, PK16772.7_2, PK04497.1_2, PK00190.2, PK06614.4_118, PK09335.2_2,
PK06511.3, PK27261.1_2, PK09033.2, PK01313.1, PK15540.2, PK02080.1, PK25817.1, PK24735.1, PK11048.1, PK09196.1_2, PK19173.2_9, PK29374.1_2, PK22897.2_2, PK23032.1_3, PK03783.1_3, PK27701.1_2, PK24794.1_6, PK18059.1_3, PK18207.1, PK01399.1, PK05729.1, PK19291.1, PK19173.2_10, PK17707.1_31, PK10858.2,
PK21029.1_2, PK16505.1_2, PK23057.1_4, PK03863.1, PK17831.2, PK10182.1, PK00419.4, PK10806.1_2, PK14279.1_2, PK12540.1_2, PK15926.3_2, PK18491.1, PK17016.1_2, PK02932.1_17, PK03140.1, PK13669.1, PK00600.1_2, PK10620.22, PK15221.1_2, PK09478.1, PK19173.3_14, PK17279.1, PK01397.1, PK04639.1_3, PK21370.1_2,
PK01640.1_2, PK08931.1, PK28189.1_3, PK27133.1, PK06896.2_4, PK10356.1_4, PK04052.1, PK14577.1, PK12850.1, PK00260.1_4, PK02985.2_8, PK02611.9_3, PK27835.1_3, PK01381.10_2, PK00128.1_3, PK02291.1, PK00370.1_2, PK08605.1, PK21659.1_2, PK06981.1_2, PK15007.1, PK20927.1_4, PK02004.3, PK08691.1_6, PK18287.1_3,
PK12264.2_2, PK24541.1, PK22358.1, PK15593.1_4, PK24127.1, PK25058.1_3, PK24540.1_2, PK07223.1, PK12572.1_3, PK01549.1, PK00523.1, PK03873.1, PK21457.1, PK10666.3_2, PK04987.1, PK07145.1, PK20807.1_4, PK03735.1, PK12018.3_2, PK15584.1, PK21757.1_2, PK16860.2_2, PK01023.14_48, PK11404.1, PK12177.1,
PK05401.1, PK17707.1_37, PK26511.1, PK10666.3, PK10983.5_34, PK24589.1, PK06898.1_3, PK05470.2, PK08616.1, PK17668.1_2, PK12066.1, PK29387.1, PK07773.1, PK08084.1, PK13935.1_6, PK23221.1, PK06086.1, PK16250.4_10, PK25401.1_2, PK06496.2, PK01898.3_2, PK08004.1, PK23987.1, PK14741.1, PK22151.1,
PK16172.1_3, PK02677.2_207, PK05080.2_3, PK11978.1, PK02173.2, PK05752.1_2, PK00717.1_4, PK12818.38, PK24926.1, PK19231.1, PK07724.1_2, PK05013.2_2, PK13517.1_3, PK02987.4_70, PK29341.1_2, PK21796.1_2
